MapMan bin: Phytohormone action > cytokinin > perception and signal transduction > receptor protein (AHK)
Species: Solanum lycopersicum
Database: MapMan bin assignment (PLAZA 5.0)
Identifier: 11.4.2.1
Parent bin: Phytohormone action > cytokinin > perception and signal transduction

Genes assigned to this bin (3):
- LOC101262506 (histidine kinase 4)
- Solyc05g015610.3
- LOC101255900 (histidine kinase 2)
